Reactions with no subsystem in Aeromonas dhakensis
Subsystem of 196024.108 (emmamglass/ProbioticsAndWomensHealth), a genome-scale metabolic model of Aeromonas dhakensis. It holds 117 reactions and 239 genes.
Identifiers like ahd:AI20_11770 are KEGG genes, often of other species, which seem to stand in for this genome's matching genes.

reaction | equation | compartment | EC | gene rule | PMID
rxn06425_c: Diphthine:ammonia ligase (ADP-forming) | Diphthine + ATP + NH3 <-> Diphthamide + ADP + Phosphate + H+ | cytosol | 6.3.1.14, 6.3.2.22 | ahd:AI20_11770 or chrb:DK843_02190 | -
rxn11663_c: 4-(phosphonooxy)threonine:NAD oxidoreductase | NAD + 4-(Phosphonooxy)-threonine -> NADH + CO2 + 3-Amino-2-oxopropyl phosphate | cytosol | 1.1.1.262 | rhj:HZY79_12550 or adh:CK627_21500 | -
rxn31528_c: Protein N6 Octanoyl Lysine Sulfur Sulfurtransferase | S-Adenosyl-L-methionine + 2 S + Protein N6-(octanoyl)lysine <-> 5'-Deoxyadenosine + Protein N6-(lipoyl)lysine + L-Methionine + H+ | cytosol | - | ahd:AI20_03040 | -
protein_rxn: Protein biosynthesis | 0.5 L-Alanine + 0.25 L-Arginine + 0.5 L-Asparagine + 0.5 L-Aspartate + 0.05 L-Cysteine + 0.25 L-Glutamine + 0.5 L-Glutamate + 0.5 Glycine + 0.05 L-Histidine + 0.5 L-Isoleucine + 0.5 L-Leucine + 0.5 L-Lysine + 0.25 L-Methionine + 0.5 L-Phenylalanine + 0.25 L-Proline + 0.5 L-Serine + 0.5 L-Threonine + 0.05 L-Tryptophan + 0.25 L-Tyrosine + 0.5 L-Valine + H2O + 20 ATP -> Protein biosynthesis + 20 ADP + 20 Phosphate | cytosol | - | - | -
biomass_GmPos: Biomass Reaction | 0.4 Protein biosynthesis + 0.15 RNA transcription + 0.05 DNA replication + 0.05 Lipid + 0.2 Cell Wall polymer + 0.2 Cofactor Pool + 20 H2O + 20 ATP -> Biomass + 20 ADP + 20 Phosphate | cytosol | - | - | -
rxn02425_c: rxn02425 | L-methylmalonyl-CoA + H2O -> Methylmalonate + CoA + H+ | cytosol | - | ttp:E6P07_10115 | -
rxn02875_c: N-Acetylmuramoyl-Ala amidohydrolase | N-Acetylmuramoyl-Ala + H2O <-> N-Acetyl-D-muramoate + L-Alanine | cytosol | 3.5.1.28 | bkw:BkAM31D_21425 or cvc:BKX93_19480 or tpz:Tph_c18470 or thet:F1847_00260 or bal:BACI_c52250 or mgry:MSR1_25700 or hmo:HM1_2867 or ahd:AI20_14645 or srq:SR187_6300 or cth:Cthe_0605 or ruk:A4V00_09040 | -
rxn03372_c: ATP:adenylylsulfate 3'-phosphotransferase | Adenylylselenate + ATP <-> 3'-Phosphoadenylylselenate + ADP + H+ | cytosol | 2.7.1.25 | dmt:DESME_14325 or alus:STSP2_00020 or rpe:RPE_1761 or adh:CK627_22265 or fpla:A4U99_03100 or rop:ROP_09870 or goh:B932_1238 or lsd:EMK97_00545 | -
rxn16221_c: CTP:tRNA cytidylyltransferase | CTP + tRNA with a 3' cytidine <-> tRNA with a 3' CC + PPi + H+ | cytosol | 2.7.7.72 | nio:NITINOP_2618 or sth:STH1805 or dax:FDQ92_01395 or bbat:Bdt_1797 or adh:CK627_01155 | -
rxn16223_c: ATP:tRNA adenylyltransferase | tRNA with a 3' CC + ATP <-> tRNA with a 3' CCA end + PPi + H+ | cytosol | 2.7.7.72 | nio:NITINOP_2618 or sth:STH1805 or dax:FDQ92_01395 or bbat:Bdt_1797 or adh:CK627_01155 | -
rxn33241_c: O3-Acetyl-L-serine acetate-lyase (adding hydrogen sulfide) | H2S2O3 + O-Acetyl-L-serine + trdrd <-> Sulfite + L-Cysteine + trdox + Acetate + H+ | cytosol | 2.5.1.47, 2.5.1.49 | ahd:AI20_04205 or pfla:Pflav_073950 or ahd:AI20_16855 | -
rxn31408_c: Hydrogen Sulfide Nadp Oxidoreductase | 3 H2O + NADP + H2S <-> NADPH + 5 H+ + Sulfite | cytosol | - | gpo:GPOL_c17950 or mxa:MXAN_2335 or adh:CK627_08870 or rpc:RPC_0660 or bcx:BCA_4879 or adh:CK627_08865 or cace:CACET_c04130 | -
rxn32907_c: O-Succinylhomoserine (Thiol)-Lyase | L-Cysteine + O-Succinyl-L-homoserine -> Cystathionine + Succinate + H+ | cytosol | 2.5.1.48 | adh:CK627_06745 | -
rxn38078_c: Dihydrolipoamide Dehydrogenase | Dihydrolipoamide + NAD <-> Lipoamide + NADH + H+ | cytosol | 1.8.1.4 | dru:Desru_3401 or ahd:AI20_21785 | -
rxn38276_c: PYRUVATEDECARB-RXN | Pyruvate + H+ + Lipoamide -> S-Acetyldihydrolipoamide + CO2 | cytosol | 1.2.4.1 | adh:CK627_11465 or ahd:AI20_05010 or ahd:AI20_21775 | -
rxn30541_c: 3-Methyl-2-Oxobutanoate:Lipoamide Oxidoreductase(Decarboxylating And Acceptor-2-Methylpropanoylating) | H+ + 3-Methyl-2-oxobutanoate + Lipoamide -> S-(2-Methylpropionyl)-dihydrolipoamide + CO2 | cytosol | 1.2.4.4 | sta:STHERM_c19760 or phm:PSMK_10410 or vbl:L21SP4_02476 | -
rxn31250_c: 2-oxoisovalerate dehydrogenase, putative / 3-methyl-2-oxobutanoate dehydrogenase, putative / branched-chain alpha-keto acid dehydrogenase E1 alpha subunit, putative | 2-Oxo-3-methylvalerate + H+ + Lipoamide <-> S-(2-Methylbutanoyl)-dihydrolipoamide + CO2 | cytosol | 1.2.4.4 | sta:STHERM_c19760 or phm:PSMK_10410 or vbl:L21SP4_02476 | -
rxn16544_c: (3R)-3-hydroxyacyl-CoA hydro-lyase | (R)-3-Hydroxyacyl-CoA <-> trans-2-Enoyl-CoA + H2O | cytosol | 4.2.1.119 | ahy:AHML_10855 | -
rxn32425_c: Cyanoglycoside glucohydrolase | Cyanoglycoside + H2O <-> Cyanohydrin + D-Glucose | cytosol | 3.2.1.21 | noa:BKM31_32915 or now:GBF35_11770 or aha:AHA_2689 | -
rxn29965_c: B-Galactosidase | Galactose + D-Glucose -> LACT + H2O | cytosol | 3.2.1.108, 3.2.1.23 | adh:CK627_02760 or aha:AHA_0205 | -
rxn26310_c: Pled | 2 GTP <-> cdiGMP + 2 PPi + 2 H+ | cytosol | 2.7.7.65 | ade:Adeh_1368 or dma:DMR_31090 or psuu:Psuf_074940 or ecn:Ecaj_0304 or afw:Anae109_3583 or masw:AM586_12005 or syj:D082_17190 or swo:Swol_0600 or amq:AMETH_6931 or saga:M5M_00385 or cap:CLDAP_13880 or wsu:WS0344 or abf:AMK58_16050 or mmr:Mmar10_1277 or pht:BLM14_10260 or theu:HPC62_01790 or gsb:GSUB_10625 or mme:Marme_1643 or tbn:TBH_C1583 or hyt:HXX25_05805 or arb:A9P82_06070 or kal:KALB_2852 or samy:DB32_004695 or paco:AACT_2886 or tjr:TherJR_1765 or tav:G4V39_10900 or ali:AZOLI_0976 or psm:PSM_A2074 or masw:AM586_19380 or ank:AnaeK_3557 or pgo:FSB84_16470 or led:BBK82_20165 or mgm:Mmc1_2943 or pace:A6070_10080 or bra:BRADO4520 or pfv:Psefu_3379 or kst:KSMBR1_1896 or rbs:RHODOSMS8_00412 or mzi:HWN40_06070 or mlg:CWB41_12510 or acp:A2cp1_2397 or ahu:A6A40_04110 or mpli:E1742_07925 or eaa:I862_02625 or hahe:ENC22_03535 or bsol:FSW04_04885 or mpy:Mpsy_1340 or hbv:ABIV_0918 or cfh:C1707_23570 or dpr:Despr_2358 or azz:DEW08_19450 or mev:Metev_1159 or ahd:AI20_05685 or hsi:BOX17_00830 or pzu:PHZ_c1310 or deu:DBW_2789 or hax:BALOs_2501 or fsi:Flexsi_2012 or aua:M673_11680 or hbv:ABIV_2657 or dwd:DSCW_56680 or hmd:CTT34_02975 or sde:Sde_1595 | -
rxn26073_c: Phosphodiesterase (Misleading) | H2O + cdiGMP <-> 5'-Phosphoguanylyl(3'->5')guanosine + H+ | cytosol | 3.1.4.52 | cja:CJA_3714 or amac:MASE_09290 or gxl:H845_1457 or pzu:PHZ_c0552 or saly:E8E00_16100 or mad:HP15_p187g91 or psm:PSM_A1198 or eoc:CE10_4853 or cko:CKO_00437 or jeu:BJP62_14205 or vch:VC1652 or vvy:VVA0648 or zdf:AN401_00140 or gxy:GLX_14440 or salh:HMF8227_02526 or elh:ETEC_4447 or bsan:CHH28_07175 or sks:FCN78_13890 or eun:UMNK88_pEnt24 | -
rxn06485_c: tRNA-guanine:queuine tRNA-ribosyltransferase | Base Q + tRNA guanine <-> tRNA queuine + Guanine | cytosol | 2.4.2.29 | psf:PSE_3210 or adh:CK627_17345 | -
rxn14232_c: butyryl-[acyl-carrier protein]:S-adenosyl-L-methioninebutyryltranserase (lactone-forming, methylthioadenosine-releasing) | S-Adenosyl-L-methionine + Butyryl-ACP <-> 5-Methylthioadenosine + N-Butyryl-L-homoserine lactone + H+ + ACP | cytosol | 2.3.1.184 | thi:THI_1725 | -
rxn08084_c: 1-tetradecanoyl-sn-glycerol 3-phosphate O-acyltransferase (n-C14:0) | 1-tetradecanoyl-sn-glycerol 3-phosphate + H+ + Myristoyl-ACP <-> 1,2-ditetradecanoyl-sn-glycerol 3-phosphate + ACP | cytosol | 2.3.1.51 | - | -
rxn08547_c: glycerol-3-phosphate acyltransferase (C14:0) | Glycerol-3-phosphate + Myristoyl-ACP <-> ACP + 1-tetradecanoyl-sn-glycerol 3-phosphate | cytosol | 2.3.1.15 | - | -
rxn08307_c: CDP-diacylglycerol synthetase (n-C14:0) | 1,2-ditetradecanoyl-sn-glycerol 3-phosphate + CTP <-> PPi + H+ + CDP-1,2-ditetradecanoylglycerol | cytosol | 2.7.7.41 | - | -
rxn09109_c: Phosphatidylglycerol synthase (n-C14:0) | CDP-1,2-ditetradecanoylglycerol + Glycerol-3-phosphate <-> Phosphatidylglycerophosphate ditetradecanoyl + CMP | cytosol | 2.7.8.5 | - | -
lipid_rxn: Lipid composition | 0.005 Diglucosyl-1,2 dipalmitoylglycerol + 0.005 Phosphatidylglycerophosphate ditetradecanoyl + 0.005 Phosphatidylglycerophosphate dihexadecanoyl + 0.005 Phosphatidylglycerol dioctadecanoyl + 0.005 Diglucosyl-1,2 dimyristoylglycerol + 0.005 Monoglucosyl-1,2 dipalmitoylglycerol + 0.005 Monoglucosyl-1,2 dimyristoylglycerol -> Lipid | cytosol | - | - | -
rxn08295_c: diacylglycerol kinase (n-C14:0) | ATP + 1,2-Diacyl-sn-glycerol ditetradecanoyl <-> ADP + 1,2-ditetradecanoyl-sn-glycerol 3-phosphate | cytosol | 2.7.1.107 | - | -
rxn01684_c: Purine-Nucleoside:Phosphate Ribosyltransferase | Purine + Ribose 1-phosphate -> Nebularine + Phosphate | cytosol | 2.4.2.1 | apv:Apar_0977 or ahd:AI20_00930 or ahh:RY45_15535 | -
rxn12059_c: Plastoquinol:oxidized-plastocyanin oxidoreductase | Plastoquinol-9 + 2 Oxidized plastocyanin <-> Plastoquinone A + 2 Reduced plastocyanin + 2 H+ | cytosol | 1.10.9.1 | fis:FIS3754_14320 | -
rxn11995_c: Plastoquinol:oxidized-plastocyanin oxidoreductase | Plastoquinol-1 + 2 Oxidized plastocyanin <-> Plastoquinone-1 + 2 H+ + 2 Reduced plastocyanin | cytosol | 1.10.9.1 | fis:FIS3754_14320 | -
rxn31476_c: R05617_c | 14 Farnesylfarnesylgeraniol + 37 1-4-Dihydroxy-2-naphthoate <-> 27 CO2 + 14 PPi + 135 H+ + 47 2dmmq7 | cytosol | - | adh:CK627_06455 | -
rxn02030_c: Acetaldehyde oxime hydro-lyase | Aldoxime <-> R-CN + H2O | cytosol | 4.99.1.5 | noh:G5V57_16060 | -
rxn06522_c: Monocarboxylic acid amide amidohydrolase | Monocarboxylic acid amide + H2O <-> NH3 + Carboxylic acid | cytosol | 3.5.1.4 | mvq:MYVA_1393 or vei:Veis_0353 or asr:WL1483_4130 or lagg:B0E33_10030 | -
rxn15078_c: 6-Phospho-Beta-D-Glucosyl-(1->4)-D-Glucose 6-Phosphoglucohydrolase | cellobiose 6-phoshate + H2O <-> beta-D-Glucose + beta-D-Glucose 6-phosphate | cytosol | 3.2.1.86 | adh:CK627_14245 | -
rxn31394_c: Udp Glucose Nad 6 Oxidoreductase | UDP-glucose + H2O + NAD -> UDPglucuronate + NADH + 4 H+ | cytosol | - | adh:CK627_21260 or aha:AHA_2880 or mpd:MCP_0949 | -
rxn15882_c: ATP:N-acetyl-D-glucosamine 1-phosphotransferase | ATP + N-Acetyl-beta-D-glucosamine <-> 2-acetamido-2-deoxy-1-O-phosphonato-alpha-D-glucopyranose + ADP + H+ | cytosol | 2.7.1.162 | ahd:AI20_14515 or esj:SJ05684_c34060 or mro:MROS_1678 | -
rxn04950_c: xylitol:oxygen oxidoreductase | Xylitol + O2 -> H2O2 + Xylose | cytosol | 1.1.3.41 | cmc:CMN_02075 | -
rxn34626_c: (S)-2-Acetolactate pyruvate-lyase (carboxylating) | 2-Hydroxyethyl-ThPP + Pyruvate <-> TPP + (2S)-2-hydroxy-2-methyl-3-oxobutanoate | cytosol | 2.2.1.6 | ahd:AI20_14805 or ahy:AHML_21925 or ahd:AI20_13590 or ahd:AI20_14810 or rub:GBA63_11955 or ahd:AI20_20020 | -
rxn31792_c: (S)-2-Aceto-2-hydroxybutanoate pyruvate-lyase (carboxylating) | 2-Oxobutyrate + 2-Hydroxyethyl-ThPP <-> 2-Aceto-2-hydroxybutanoate + TPP | cytosol | 2.2.1.6 | ahd:AI20_14805 or ahy:AHML_21925 or ahd:AI20_13590 or ahd:AI20_14810 or rub:GBA63_11955 or ahd:AI20_20020 | -
rxn33391_c: 2-Acetolactate pyruvate-lyase (carboxylating) | Pyruvate + 2-Hydroxyethyl-ThPP <-> TPP + ALCTT | cytosol | 2.2.1.6 | ahd:AI20_14805 or ahd:AI20_13590 or ahd:AI20_14810 or rub:GBA63_11955 or ahd:AI20_20020 | -
rxn32605_c: dTDPglucose 4-epimerase | dTDPglucose <-> dTDP-galactose | cytosol | 5.1.3.2 | ahd:AI20_13660 or adh:CK627_02770 or aha:AHA_2893 or buq:AC233_03335 or thin:CRN91_03465 or sufl:FIL70_15150 or ntt:TAO_0173 | -
rxn06114_c: 3'-Phosphoadenylylsulfate:chondroitin 4'-sulfotransferase | Chondroitin + 3-phosphoadenylylsulfate <-> Chondroitin 4-sulfate + Adenosine 3-5-bisphosphate + H+ | cytosol | 2.8.2.5 | brl:BZG35_03815 | -
rxn32810_c: 3'(2'),5'-BISPHOSPHATE-NUCLEOTIDASE-RXN | H2O + Adenosine 3-5-bisphosphate -> Phosphate + AMP | cytosol | 3.1.3.7 | adh:CK627_21930 or ahd:AI20_16445 or dal:Dalk_2742 or ahy:AHML_15650 or kst:KSMBR1_2007 | -
rxn14132_c: [enzyme]-S-sulfanylcysteine:tRNA-uridine sulfurtransferase(ATP-hydrolysing) | tRNA uridine + C15812 + ATP <-> tRNA containing s2U + C15811 + PPi + AMP | cytosol | 2.8.1.4 | rxy:Rxyl_1354 or ahd:AI20_12055 | -
rxn16520_c: UDP-N-acetyl-D-glucosamine:protein-O-beta-N-acetyl-D-glucosaminyl transferase | UDP-N-acetylglucosamine + [Protein]-L-serine <-> [Protein]-3-O-(N-acetyl-D-glucosaminyl)-L-serine + UDP | cytosol | 2.4.1.255 | app:CAP2UW1_1847 or aeu:ACEE_03710 or amr:AM1_1237 or gmr:GmarT_02750 or odi:ODI_R2116 | -
rxn34789_c: glutathione-disulfide reductase | NADH + H+ + Oxidized glutathione <-> NAD + 2 GSH | cytosol | 1.8.1.7 | adh:CK627_03815 | -
rxn35454_c: (FeFe)-hydrogenase | 2 H+ + 2 Reducedferredoxin <-> 2 Oxidizedferredoxin + H2 | cytosol | 1.12.7.2, 1.12.99.- | rrf:F11_01620 or emi:Emin_1130 or atm:ANT_22050 | -
rxn31383_c: L Glutamate Ferredoxin Oxidoreductase Transaminating | 10 2-Oxoglutarate + 10 L-Glutamine + 20 H+ + 7 Reducedferredoxin <-> 20 L-Glutamate + 7 Oxidizedferredoxin | cytosol | - | - | -
rxn31228_c: Alpha-Amylase, Amy3, Putative / 1,4-Alpha-D-Glucan Glucanohydrolase, Putative | Starch <-> Dextrin | cytosol | 3.2.1.1 | ahd:AI20_12680 or ahd:AI20_13155 | -
rxn15833_c: 2-dehydro-L-idonate:NADP+ 5-oxidoreductase | 2-Dehydro-D-galactonate + NADP <-> 2,5-diketo-D-gluconate + NADPH + H+ | cytosol | 1.1.1.274 | cauf:CSW63_02940 | -
rxn16334_c: menaquinol:O2 oxidoreductase (H+-transporting) | O2 + 2 Menaquinol <-> 2 H2O + 2 mql7 | cytosol | 1.10.3.12 | pvo:PVOR_12300 or anx:ACH33_00660 or say:TPY_0367 | -
rxn03264_c: Atp:L-Selenomethione S-Adenosyltransferase | H2O + ATP + Selenomethionine <-> Se-Adenosylselenomethionine + Phosphate + PPi + H+ | cytosol | 2.5.1.6 | adh:CK627_10140 | -
rxn32956_c: 2-Propyn-1-al:NAD+ oxidoreductase | 2-Propyn-1-al + H2O + NAD <-> Propynoate + NADH + 2 H+ | cytosol | 1.2.1.3 | bxe:Bxe_A0172 | -
rxn35518_c: Aconitate Hydratase, Glyoxysome | Citrate <-> Isocitrate | cytosol | 4.2.1.3 | ahd:AI20_21810 or hyf:DTO96_101282 | -
rxn00671_c: 2-Methyl-3-oxopropanoate:NAD+ oxidoreductase (CoA-propanoylating) | 3-Oxo-2-methylpropanoate + NAD + CoA <-> NADH + CO2 + Propionyl-CoA | cytosol | 1.2.1.27 | adh:CK627_05010 or adh:CK627_14040 | -
rxn06429_c: NADH:(quinone-acceptor) oxidoreductase | Vitamin K + NADH + H+ <-> Reduced Vitamin K + NAD | cytosol | 1.6.5.2 | dat:HRM2_16600 or esj:SJ05684_b55300 or tmo:TMO_c0137 or pbs:Plabr_0606 or bcz:BCE33L3128 or xac:XAC0088 or dgi:Desgi_2643 | -
rxn34775_c: Melibiose Galactohydrolase (Glc-A) | H2O + Melibiose <-> Galactose + ALPHA-D-GLUCOSE | cytosol | - | ahd:AI20_09650 | -
rxn04418_c: ferreirin:NADP+ oxidoreductase | Dehydroferreirin + NADPH + 2 H+ <-> Ferreirin + NADP | cytosol | 1.3.1.45 | adh:CK627_10620 | -
rxn21936_c: Os03g0599800 protein | UDP-L-arabinofuranose <-> UDP-L-arabinose | cytosol | 5.4.99.30 | agv:OJF2_40660 or nok:FAY22_03115 | -
rxn13976_c: tRNA containing 5-carboxymethylaminomethyl-2-thiouridine:oxygenoxidoreductase | tRNA containing cnm5s2U + H2O + O2 <-> tRNA containing 5-aminomethyl-2-thiouridine + H2O2 + Glyoxalate | cytosol | 1.5.3.- | ahd:AI20_09580 | -
rxn14216_c: S-adenosyl-L-methionine:tRNA 5-methylaminomethyl-2-thiouridinemethyltransferase | tRNA containing 5-aminomethyl-2-thiouridine + S-Adenosyl-L-methionine <-> tRNA containing 5-methylaminomethyl-2-thiouridylate + S-Adenosyl-homocysteine + H+ | cytosol | 2.1.1.61 | ahd:AI20_09580 | -
rxn34191_c: Acylphosphatase | 1,3-Bisphospho-D-glycerate + H2O -> Phosphate + H+ + 3-Phosphoglycerate | cytosol | 3.6.1.7 | pecq:AD017_30410 or aha:AHA_2230 | -
rxn16623_c: 4-amino-4-deoxy-alpha-L-arabinopyranosyl ditrans,octacis-undecaprenyl phosphate:KDO2-lipid A 4-amino-4-deoxy-alpha-L-arabinopyranosyltransferase | kdo2-lipid a + Undecaprenyl phosphate alpha-L-Ara4N <-> alpha-Kdo-(2->4)-alpha-Kdo-(2->6)-[4-P-L-Ara4N]-lipid A + (2Z,6Z,10Z,14Z,18Z,22Z,26Z,30Z,34E,38E)-3,7,11,15,19,23,27,31,35,39,43-undecamethyltetratetraconta-2,6,10,14,18,22,26,30,34,38,42-undecaen-1-yl phosphate | cytosol | 2.4.2.43 | adh:CK627_21285 or dori:FH5T_19895 | -
rxn22826_c: Undecaprenyl Phosphate-Alpha-L-Ara4N Transferase | Lipid IV(A) + Undecaprenyl phosphate alpha-L-Ara4N <-> Lipid IIA + (2Z,6Z,10Z,14Z,18Z,22Z,26Z,30Z,34E,38E)-3,7,11,15,19,23,27,31,35,39,43-undecamethyltetratetraconta-2,6,10,14,18,22,26,30,34,38,42-undecaen-1-yl phosphate | cytosol | 2.4.2.43 | adh:CK627_21285 or dori:FH5T_19895 | -
rxn22827_c: Undecaprenyl Phosphate-Alpha-L-Ara4N Transferase | kdo2-lipid iva + Undecaprenyl phosphate alpha-L-Ara4N <-> 4'-alpha-L-Ara4N-alpha-KDO-(2->4)-alpha-KDO-(2->6)-lipid IVA + (2Z,6Z,10Z,14Z,18Z,22Z,26Z,30Z,34E,38E)-3,7,11,15,19,23,27,31,35,39,43-undecamethyltetratetraconta-2,6,10,14,18,22,26,30,34,38,42-undecaen-1-yl phosphate | cytosol | 2.4.2.43 | adh:CK627_21285 or dori:FH5T_19895 | -
rxn16485_c: UDP-glucose:ditrans,octacis-undecaprenyl-phosphate glucose phosphotransferase | (2Z,6Z,10Z,14Z,18Z,22Z,26Z,30Z,34E,38E)-3,7,11,15,19,23,27,31,35,39,43-undecamethyltetratetraconta-2,6,10,14,18,22,26,30,34,38,42-undecaen-1-yl phosphate + UDP-glucose <-> alpha-D-Glucopyranosyl-diphospho-ditrans,octacis-undecaprenol + UMP | cytosol | 2.7.8.31 | saci:Sinac_5390 | -
rxn03282_c: rxn03282 | 5beta-Cholestane-3alpha,7alpha,26-triol + NAD <-> NADH + H+ + 3alpha,7alpha-Dihydroxy-5beta-cholestan-26-al | cytosol | 1.1.1.1 | reh:H16_B1699 or aha:AHA_1506 | -
rxn33557_c: 3alpha,7alpha-Dihydroxy-5beta-cholestan-26-al:NAD+ oxidoreductase | 3alpha,7alpha-Dihydroxy-5beta-cholestan-26-al + H2O + NAD <-> 3alpha,7alpha-Dihydroxy-5beta-cholestanate + NADH + 2 H+ | cytosol | 1.2.1.3 | bxe:Bxe_A0172 | -
rxn33497_c: Fructokinase | ATP + D-Fructose <-> ADP + H+ + D-fructose-6-phosphate | cytosol | 2.7.1.1, 2.7.1.4 | adh:CK627_07805 or adh:CK627_10890 | -
rxn04989_c: L-Phenylalanine,Tetrahydrobiopterin:Oxygen Oxidoreductase(4-Hydroxylating) | O2 + L-Phenylalanine + Tetrahydrobiopterin -> L-Tyrosine + 4a-Hydroxytetrahydrobiopterin | cytosol | 1.14.16.1 | ahd:AI20_09715 | -
rxn03236_c: 4a-hydroxytetrahydrobiopterin hydro-lyase | 4a-Hydroxytetrahydrobiopterin <-> Dihydrobiopterin + H2O | cytosol | 4.2.1.96 | ahy:AHML_10195 | -
rxn31437_c: Nicotinate Nucleotide Pyrophosphate Phosphoribosyltransferase Carboxylating | H+ + 5 PRPP + 3 Quinolinate -> 6 PPi + 13 CO + 3 Nicotinate ribonucleotide | cytosol | - | ahd:AI20_21755 | -
rxn31397_c: Methanol Hydrogen Peroxide Oxidoreductase | H2O2 + Methanol -> Formaldehyde + 2 H2O | cytosol | 1.11.1.21, 1.11.1.6, 1.11.1.7 | ahd:AI20_08095 | -
rxn03378_c: Se-Adenosylselenohomocysteine hydrolase | Se-Adenosylselenohomocysteine + H2O <-> Selenohomocysteine + Adenosine | cytosol | 3.3.1.1 | ahd:AI20_11120 | -
rxn16323_c: ethanol:quinone oxidoreductase | Ethanol + Q <-> Acetaldehyde + QH2 | cytosol | 1.1.5.5 | cbra:A6J81_03220 | -
rxn28381_c: Histidinol dehydrogenase | H2O + 2 NAD + L-Histidinol <-> 2 NADH + 3 H+ + L-Histidine | cytosol | 1.1.1.23 | ahd:AI20_08015 | -
rxn06817_c: (5-L-Glutamyl)-Peptide:Se-Methylselenocysteine 5-Glutamyltransferase | Se-Methylselenocysteine + (5-L-Glutamyl)-peptide <-> 5-L-Glutamyl-Se-methylselenocysteine + Peptide | cytosol | 2.3.2.2 | ahd:AI20_04150 | -
rxn31675_c: gamma-glutamyltranspeptidase family protein | Leukotriene C4 + H2O <-> LTD4 + 2-Aminoglutaric acid | cytosol | 2.3.2.2 | ahd:AI20_04150 | -
rxn31443_c: Gamma Glutamyl Beta Aminopropiononitrile Amidohydrolase | 2-Aminoglutaric acid + H+ + L-3-Cyanoalanine -> gamma-Glutamyl-3-aminopropiononitrile + H2O + CO2 | cytosol | - | ahd:AI20_04150 | -
peptidoglycan_rxn: Peptidoglycan synthesis | Undecaprenyl-diphospho-N-acetylmuramoyl-(N-acetylglucosamine)-L-alanyl-gamma-D-glutamyl-L-lysyl-D-alanyl-D-alanine + Undecaprenyl-diphospho-N-acetylmuramoyl--N-acetylglucosamine-L-ala-D-glu-meso-2-6-diaminopimeloyl-D-ala-D-ala + 4 ATP + H2O -> generic peptidoglycan (mass) + Bactoprenyl diphosphate + 0.5 D-Alanine + 4 ADP + 4 Phosphate | cytosol | - | - | -
GmNeg_cellwall: Gram negative cell wall biosynthesis | 0.05 generic peptidoglycan (mass) + 2 lipopolysaccharide (Ecoli) -> Cell Wall polymer | cytosol | - | - | -
GmPos_cellwall: Gram positive cell wall biosynthesis | 0.05 Teichoic acid + 1.5 generic peptidoglycan (mass) -> Cell Wall polymer | cytosol | - | - | -
teichoicacid_rxn: Teichoic acid biosynthesis | N-Acetyl-beta-D-mannosaminyl-1,4-N-acetyl-D- glucosaminyldiphosphoundecaprenol + CDPglycerol -> CMP + Teichoic acid | cytosol | - | - | -
rxn35958_c: alcohol dehydrogenase [NAD(P)+] | Fenchyl alcohol + NAD + H+ <-> NADH + (R)-(+)-Citronellal | cytosol | 1.1.1.71 | - | -
rxn36480_c: Aldehyde Dehydrogenase [Nad(P)+] | (R)-(+)-Citronellal + H2O + NAD <-> Decanoate + NADH | cytosol | 1.2.1.5 | - | -
rxn34879_c: diacylglycerol kinase (n-C16:0) | 1,2-Diacyl-sn-glycerol dihexadecanoyl + ATP <-> 1,2-dihexadecanoyl-sn-glycerol 3-phosphate + ADP | cytosol | 2.7.1.107 | - | -
rxn09126_c: Phospholipase A1 (phosphatidate, n-C16:0) (periplasm) | H2O + 1,2-dihexadecanoyl-sn-glycerol 3-phosphate <-> H+ + Palmitate + 2-hexadecanoyl-sn-glycerol 3-phosphate | cytosol | 3.1.1.32 | - | -
rxn08820_c: Lysophospholipase L2 (2-acylglycerophosphotidate, n-C16:0) | 2-hexadecanoyl-sn-glycerol 3-phosphate + H2O <-> 2 H+ + Glycerol-3-phosphate + Palmitate | cytosol | 3.1.1.5 | - | -
rxn09111_c: Phosphatidylglycerol synthase (n-C16:0) | CDP-1,2-dihexadecanoylglycerol + Glycerol-3-phosphate <-> Phosphatidylglycerophosphate dihexadecanoyl + CMP | cytosol | 2.7.8.5 | - | -
rxn08801_c: Lysophospholipase L1 (2-acylglycerophosphotidate, n-C18:0) (periplasm) | 1-octadecanoyl-sn-glycerol 3-phosphate + H2O <-> ocdca + H+ + Glycerol-3-phosphate | cytosol | 3.1.1.5 | - | -
rxn09149_c: Phospholipase A2 (phosphatidate, n-C18:0) (periplasm) | H2O + 1,2-dioctadecanoyl-sn-glycerol 3-phosphate <-> 2 H+ + ocdca + 1-octadecanoyl-sn-glycerol 3-phosphate | cytosol | 3.1.1.4 | - | -
rxn08309_c: CDP-diacylglycerol synthetase (n-C16:0) | CTP + 1,2-dihexadecanoyl-sn-glycerol 3-phosphate <-> PPi + H+ + CDP-1,2-dihexadecanoylglycerol | cytosol | 2.7.7.41 | - | -
rxn10280_c: palmitoyl-UDP-glucosyltransferase (monoglucosyl) | UDP-glucose + 1,2-Diacyl-sn-glycerol dihexadecanoyl <-> Monoglucosyl-1,2 dipalmitoylglycerol + UDP | cytosol | - | - | -
rxn10271_c: palmitoyl-UDP-glucosyltransferase (diglucosyl) | UDP-glucose + Monoglucosyl-1,2 dipalmitoylglycerol <-> UDP + Diglucosyl-1,2 dipalmitoylglycerol | cytosol | - | - | -
rxn10281_c: myristoyl-UDP-glucosyltransferase (monoglucosyl) | 1,2-Diacyl-sn-glycerol ditetradecanoyl + UDP-glucose <-> UDP + Monoglucosyl-1,2 dimyristoylglycerol | cytosol | - | - | -
rxn10272_c: myristoyl-UDP-glucosyltransferase (diglucosyl) | Monoglucosyl-1,2 dimyristoylglycerol + UDP-glucose <-> Diglucosyl-1,2 dimyristoylglycerol + UDP | cytosol | - | - | -
rxn18910_c: Sodium Pump | 3 Na+ [extracellular] + H2O [extracellular] + ATP [cytosol] + 2 K+ [extracellular] <-> ADP [cytosol] + Phosphate [cytosol] + H+ [cytosol] + 2 K+ [cytosol] + 3 Na+ [cytosol] | several | 3.6.3.9, 7.2.2.l | - | -
rxn10088_c: Lipopolysaccharide synthesis (Ecoli) | 2 UDP-glucose + 4 H+ + 2 CDPethanolamine + 3 CMP-KDO + kdo2-lipid a + 3 ADP-L-glycero-D-manno-heptose <-> lipopolysaccharide (Ecoli) + 3 ADP + 2 UDP + 3 CMP + 2 CDP | cytosol | - | - | -
rna_rxn: RNA transcription | 0.5 CTP + 0.5 UTP + 2 ATP + 0.5 GTP + H2O -> RNA transcription + 2 ADP + 2 Phosphate + PPi | cytosol | - | - | -
dna_rxn: DNA replication | dATP + 0.5 dCTP + TTP + 0.5 dGTP + 4 ATP + H2O -> DNA replication + 4 ADP + 4 Phosphate + PPi | cytosol | - | - | -
rxn09459_c: Palmitoyl-CoA desaturase (n-C16:0CoA -> n-C16:1CoA) | NADPH + O2 + 2 H+ + Palmitoyl-CoA <-> Hexadecenoyl-CoA + 2 H2O + NADP | cytosol | - | - | -
rxn09470_c: Fatty acid oxidation (double bond on even num. carbon), peroxisomal | 7 H2O + 7 NAD + NADPH + 7 O2 + 7 CoA + Hexadecenoyl-CoA <-> 7 NADH + NADP + 8 Acetyl-CoA + 7 H2O2 + 7 H+ | cytosol | - | - | -
rxn34705_c: Acetyl-Coa Carboxylase (Biotin-Dependent) | Carboxybiotin-carboxyl-carrier protein + Acetyl-CoA <-> Holo-[carboxylase] + Malonyl-CoA | cytosol | 6.4.1.2 | ahd:AI20_06060 or ahd:AI20_13265 | -
rxn05291_c: B-Ketoacyl Synthetase (Palmitate, N-C16:0) | 14 NADPH + Acetyl-CoA + 20 H+ + 7 Malonyl-CoA -> 6 H2O + 14 NADP + 8 CoA + 7 CO2 + Palmitate | cytosol | - | - | -
rxn34708_c: biotin carboxylase | ATP + H2CO3 + Holo-[carboxylase] <-> ADP + Phosphate + H+ + Carboxybiotin-carboxyl-carrier protein | cytosol | 6.3.4.14 | ahd:AI20_02605 | -
cofactor_rxn: Cofactor Pool | 0.005 Na+ + 0.005 Ca2+ + 0.005 K+ + 0.005 BIOT + 0.005 PAN + 0.005 Pyridoxol + 0.005 Folate + 0.005 Nicotinamide + 0.005 ABEE + 0.005 Riboflavin + 0.005 Thiamin + 0.005 Co2+ + 0.005 Mn2+ + 0.005 Mg + 0.005 Fe2+ + 0.005 Cl- + 0.005 Acetyl-CoA + 0.0005 CoA + 0.0005 FAD + 0.005 NAD + 0.005 NADH + 0.005 NADP + 0.005 NADPH + 0.005 ATP + 0.005 ADP + 0.5 Phosphate + 0.005 PPi + 0.005 GTP + 0.005 GDP -> Cofactor Pool | cytosol | - | - | -
rxn10106_c: Fatty acid oxidation (octadecanoate) | 8 NADH + PPi + AMP + 9 Acetyl-CoA + 9 H+ + 8 FADH2 -> 8 H2O + ATP + 8 NAD + 9 CoA + 8 FAD + ocdca | cytosol | - | - | -
rxn06418_c: Hydrogen selenide:NADP+ oxidoreductase | 3 H2O + 3 NADPH + Selenide <-> 3 NADP + 10 H+ + Selenite | cytosol | 1.8.1.2 | - | -
rxn33884_c: Cytochrome C Oxidase | 4 Cytochrome c2+ + O2 + 4 H+ <-> 4 Cytochrome c3+ + 2 H2O | cytosol | 1.7.2.1, 1.9.3.1 | woc:BA177_15550 or csy:CENSYa_1981 or hhy:Halhy_4875 or ntm:BTDUT50_06710 or lhk:LHK_00169 | -
rxn14173_c: Nitrite:(acceptor) oxidoreductase | H2O + Nitrite + 2 Cytochrome c3+ <-> Nitrate + 3 H+ + 2 Cytochrome c2+ | cytosol | 1.7.99.4 | ahd:AI20_11235 | -
rxn08521_c: Reduced-Riboflavin:Nad+ Oxidoreductase | NADH + 2 H+ + Riboflavin <-> Reduced riboflavin + NAD | cytosol | 1.5.1.30, 1.5.1.41 | ahd:AI20_19020 | -
rxn03976_c: reduced-riboflavin:NADP+ oxidoreductase | Reduced riboflavin + NADP <-> NADPH + 2 H+ + Riboflavin | cytosol | 1.5.1.30, 1.5.1.41 | ahd:AI20_19020 | -
rxn08224_c: cardiolipin hydrolase (periplasm, n-C18:0) | cardiolipin tetraoctadecanoyl + H2O <-> 1,2-dioctadecanoyl-sn-glycerol 3-phosphate + Phosphatidylglycerol dioctadecanoyl | cytosol | - | - | -
rxn08231_c: cardiolipin synthase (periplasmic, n-C18:0) | 2 Phosphatidylglycerol dioctadecanoyl <-> Glycerol + cardiolipin tetraoctadecanoyl | cytosol | - | - | -